One subsystem of EMBL GEMs Thalassolituus oleivorans MIL 1, a genome-scale metabolic model of Thalassolituus oleivorans MIL 1: 12 reactions and 18 genes.
The model file names no subsystems; reactions are grouped by the subsystem or pathway that their identifiers have in BiGG, VMH, KEGG or MetaCyc, so a group may be only a fragment of its pathway.

reaction | equation | compartment | EC | gene rule | PMID
Oxoglutarate dehydrogenase (dihydrolipoamide S-succinyltransferase) | CoA + S Succinyldihydrolipoamide -> Succinyl-CoA + Dihydrolipoamide | cytosol | 2.3.1.61 | WP_015486653.1 | -
Succinyl-CoA synthetase (ADP-forming) | ATP + CoA + Succinate <-> ADP + Phosphate + Succinyl-CoA | cytosol | 6.2.1.5 | WP_015486655.1 and WP_015486656.1 | -
Fumarase | Fumarate + H2O <-> L-Malate | cytosol | 4.2.1.2 | WP_015485794.1 or WP_015488258.1 | -
Malate dehydrogenase (ubiquinone 8 as acceptor) | L-Malate + Ubiquinone-8 -> Oxaloacetate + Ubiquinol-8 | cytosol | - | WP_015485934.1 or WP_015486584.1 | -
Citrate synthase | Acetyl-CoA + H2O + Oxaloacetate -> Citrate + CoA + H+ | cytosol | 2.3.3.3 | WP_015486647.1 | -
Aconitase | Citrate <-> Isocitrate | cytosol | 4.2.1.3 | WP_015486843.1 or WP_015487085.1 or WP_015487092.1 | -
Aconitase (half-reaction B, Isocitrate hydro-lyase) | Cis-Aconitate + H2O <-> Isocitrate | cytosol | 4.2.1.3 | WP_015486843.1 or WP_015487085.1 or WP_015487092.1 | -
Isocitrate dehydrogenase (NADP) | Isocitrate + NADP+ <-> 2-Oxoglutarate + CO2 + NADPH | cytosol | 1.1.1.42 | WP_015486944.1 | -
2-Oxogluterate dehydrogenase | 2-Oxoglutarate + CoA + NAD+ -> CO2 + NADH + Succinyl-CoA | cytosol | 2.3.1.61 | WP_015486653.1 and WP_015486654.1 and WP_041588439.1 | -
Aconitase (half-reaction A, Citrate hydro-lyase) | Citrate <-> Cis-Aconitate + H2O | cytosol | 4.2.1.3 | WP_015486843.1 or WP_015487085.1 or WP_015487092.1 | -
Malate dehydrogenase (menaquinone 8 as acceptor) | L-Malate + Menaquinone 8 -> Menaquinol 8 + Oxaloacetate | cytosol | - | WP_015485934.1 | -
Succinate dehydrogenase | FADH2 + Fumarate -> FAD + Succinate | cytosol | 1.3.5.1 | WP_015486649.1 and WP_015486650.1 and WP_015486651.1 and WP_041588438.1 | -

Subsystem: Citric Acid Cycle